Organism: Allomyces macrogynus ATCC 38327. Proteins placed by automatic annotation (unreviewed entries).

Sub-pathway: chorismate from D-erythrose 4-phosphate and phosphoenolpyruvate
Step 1 of 7: 3-deoxy-7-phosphoheptulonate synthase (EC 2.5.1.54). Genes: AMAG_11418 (A0A0L0SWJ7), AMAG_13875 (A0A0L0T2X7)
  D-erythrose 4-phosphate + phosphoenolpyruvate + H2O = 7-phospho-2-dehydro-3-deoxy-D-arabino-heptonate + phosphate [RHEA:14717]
Step 6 of 7: 3-phosphoshikimate 1-carboxyvinyltransferase (EC 2.5.1.19); 3-dehydroquinate synthase (EC 4.2.3.4); 3-dehydroquinate dehydratase (EC 4.2.1.10); shikimate dehydrogenase (NADP(+)) (EC 1.1.1.25); shikimate kinase (EC 2.7.1.71). Genes: AMAG_07238 (A0A0L0SHK3), AMAG_08146 (A0A0L0SKS9)
  3-phosphoshikimate + phosphoenolpyruvate = 5-O-(1-carboxyvinyl)-3-phosphoshikimate + phosphate [RHEA:21256]
  7-phospho-2-dehydro-3-deoxy-D-arabino-heptonate = 3-dehydroquinate + phosphate [RHEA:21968]
  3-dehydroquinate = 3-dehydroshikimate + H2O [RHEA:21096]
  shikimate + NADP(+) = 3-dehydroshikimate + NADPH + H(+) [RHEA:17737]
  shikimate + ATP = 3-phosphoshikimate + ADP + H(+) [RHEA:13121]
Step 7 of 7: chorismate synthase (EC 4.2.3.5). Genes: AMAG_04531 (A0A0L0S5D6), AMAG_15712 (A0A0L0T9P0)
  5-O-(1-carboxyvinyl)-3-phosphoshikimate = chorismate + phosphate [RHEA:21020]

Pathway: chorismate biosynthesis (metabolic intermediate biosynthesis) in Allomyces macrogynus ATCC 38327.
